A KEGG organism pathway
Organism: Crocosphaera subtropica (Prokaryotes > Bacteria > Cyanobacteriota > Crocosphaera)
The steps and any description are KEGG's general ones. This genome's genes are matched to them by orthology.

Reactions:
D-Glucose 1-phosphate => dTDP-glucose. dTTP + D-Glucose 1-phosphate <=> Diphosphate + dTDP-glucose (R02328, EC 2.7.7.24). Catalysed by glucose-1-phosphate thymidylyltransferase: rfbA (cce_2549).
dTDP-glucose => dTDP-4-oxo-6-deoxy-D-glucose. dTDP-glucose <=> dTDP-4-oxo-6-deoxy-D-glucose + H2O (R06513, EC 4.2.1.46). Catalysed by dTDP-glucose 4,6-dehydratase: rfbB1 (cce_0619).

The pathway described above: Acarbose and validamycin biosynthesis - Crocosphaera subtropica
KEGG pathway cyt00525
Class: Metabolism > Biosynthesis of other secondary metabolites
